RNA degradation - Xylanimonas allomyrinae
KEGG pathway xyl03018
Organism: Xylanimonas allomyrinae (Prokaryotes > Bacteria > Actinomycetota > Xylanimonas)
The steps and any description are KEGG's general ones. This genome's genes are matched to them by orthology.
Only part of this genome's gene assignments is listed here.
Class: Genetic Information Processing > Folding, sorting and degradation

## Genes
  ET495_14590: RNA degradosome polyphosphate kinase [K00937; EC 2.7.4.1]
  ET495_02285: polyribonucleotide nucleotidyltransferase [K00962; EC 2.7.7.8]
  ET495_00150: phosphopyruvate hydratase [K01689; EC 4.2.1.11]
  recQ (ET495_06595): DNA helicase RecQ [K03654; EC 5.6.2.4]
  dnaK (ET495_14065): molecular chaperone DnaK [K04043]
  groL (ET495_10670): chaperonin GroEL [K04077; EC 5.6.1.7]
  ET495_04795: DEAD/DEAH box helicase [K05592; EC 5.6.2.7]
  ppk2 (ET495_13075): polyphosphate kinase 2 [K22468; EC 2.7.4.34]
